Selenocysteinyl-tRNA(Sec) biosynthesis in Acinetobacter pragensis

Class: Aminoacyl-tRNA biosynthesis. Proteins placed by automatic annotation (unreviewed entries).

Sub-pathway: L-seryl-tRNA(Sec) from L-serine and tRNA(Sec)
Step 1 of 1: serine--tRNA ligase (EC 6.1.1.11). Genes: serS (AZH43_11155, A0A151Y2G9)
  tRNA(Ser) + L-serine + ATP = L-seryl-tRNA(Ser) + AMP + diphosphate + H(+) [RHEA:12292]
  tRNA(Sec) + L-serine + ATP = L-seryl-tRNA(Sec) + AMP + diphosphate + H(+) [RHEA:42580]
